A KEGG organism pathway
Organism: Candidatus Lokiarchaeum sp. GC14_75 (Prokaryotes > Archaea > Promethearchaeota > Lokiarchaeum)
The steps and any description are KEGG's general ones. This genome's genes are matched to them by orthology.

## Reactions
  Phenol => 4-Hydroxybenzoate. 4-Hydroxybenzoate <=> Phenol + CO2 (R01238, EC 4.1.1.61). Catalysed by flavin prenyltransferase: bsdB (Lokiarch_22800); vanillate/4-hydroxybenzoate decarboxylase subunit D: Lokiarch_13570.
  Benzonitrile => Benzoate. Benzonitrile + 2 H2O <=> Benzoate + Ammonia (R05591, EC 3.5.5.1). Catalysed by nitrilase: nitA (Lokiarch_49440).

Name of this pathway: Aminobenzoate degradation - Candidatus Lokiarchaeum sp. GC14_75
KEGG pathway loki00627
Class: Metabolism > Xenobiotics biodegradation and metabolism
